Arginine biosynthesis in Candidatus Ishikawaella capsulata Mpkobe

Genome GCF_000828515.1 (Gammaproteobacteria); 10 of 12 orthologous groups present.

- ArgA, N-acetylglutamate synthase (COG1246; EC 2.3.1.1): ICMP_RS00665 (WP_041068802.1, 443 aa)
- ArgB, N-acetylglutamate kinase (COG0548; EC 2.7.2.8): ICMP_RS00125 (WP_084121296.1, 259 aa), ICMP_RS00665 (WP_041068802.1, 443 aa)
- ArgC, N-acetyl-gamma-glutamylphosphate reductase (COG0002; EC 1.2.1.38): ICMP_RS00120 (WP_041068590.1, 334 aa)
- ArgD, Acetylornithine aminotransferase (COG4992; EC 2.6.1.11;EC 2.6.1.17): ICMP_RS03295 (WP_041070263.1, 402 aa)
- ArgE, Acetylornithine deacetylase (COG0624; EC 3.5.1.16): ICMP_RS00115 (WP_041068587.1, 384 aa), ICMP_RS00400 (WP_041068696.1, 375 aa), ICMP_RS02520 (WP_041069636.1, 420 aa)
- CarA, Carbamoylphosphate synthase small subunit (COG0505; EC 6.3.5.5): ICMP_RS01600 (WP_041069225.1, 387 aa)
- CarB, Carbamoylphosphate synthase large subunit (COG0458; EC 6.3.5.5): ICMP_RS01605 (WP_041069229.1, 1078 aa)
- ArgF, Ornithine carbamoyltransferase (COG0078; EC 2.1.3.3): ICMP_RS01505 (WP_041069178.1, 334 aa)
- ArgG, Argininosuccinate synthase (COG0137; EC 6.3.4.5): ICMP_RS00130 (WP_041068592.1, 405 aa)
- ArgH, Argininosuccinate lyase (COG0165; EC 4.3.2.1): ICMP_RS00135 (WP_041068593.1, 461 aa)
Not found in this genome: ArgJ (COG1364), ArgD (COG0160)
